Homologous recombination - Sphingomonas sanguinis
KEGG pathway ssag03440
Organism: Sphingomonas sanguinis (Prokaryotes > Bacteria > Alphaproteobacteria > Sphingomonas)
Projected from a reference pathway through KEGG orthologs, so not all of it need apply to this organism.
Class: Genetic Information Processing > Replication and repair

Homologous recombination (HR) is essential for the accurate repair of DNA double-strand breaks (DSBs), potentially lethal lesions. HR takes place in the late S-G2 phase of the cell cycle and involves the generation of a single-stranded region of DNA, followed by strand invasion, formation of a Holliday junction, DNA synthesis using the intact strand as a template, branch migration and resolution. It is investigated that RecA/Rad51 family proteins play a central role. The breast cancer susceptibility protein Brca2 and the RecQ helicase BLM (Bloom syndrome mutated) are tumor suppressors that maintain genome integrity, at least in part, through HR.

[Genes]
* recJ (KV697_18580): single-stranded-DNA-specific exonuclease RecJ [K07462; EC 3.1.-.-]
* ssb (KV697_13035): single-stranded DNA-binding protein [K03111]
* recF (KV697_10375): DNA replication/repair protein RecF [K03629]
* recO (KV697_07295): DNA repair protein RecO [K03584]
* recR (KV697_02750): recombination mediator RecR [K06187]
* recA (KV697_03355): recombinase RecA [K03553]
* polA (KV697_12145): DNA polymerase I [K02335; EC 2.7.7.7]
* ruvA (KV697_07755): Holliday junction branch migration protein RuvA [K03550]
* ruvB (KV697_07745): Holliday junction branch migration DNA helicase RuvB [K03551; EC 5.6.2.4]
* ruvC (KV697_07760): crossover junction endodeoxyribonuclease RuvC [K01159; EC 3.1.21.10]
* recG (KV697_03725): ATP-dependent DNA helicase RecG [K03655; EC 5.6.2.4]
* dnaE (KV697_03400): DNA polymerase III subunit alpha [K02337; EC 2.7.7.7]
* dnaN (KV697_10370): DNA polymerase III subunit beta [K02338; EC 2.7.7.7]
* KV697_04970: DNA polymerase III subunit gamma/tau [K02343; EC 2.7.7.7]
* KV697_12525: DNA polymerase III subunit delta [K02340; EC 2.7.7.7]
* KV697_01105: AAA family ATPase [K02341; EC 2.7.7.7]
* KV697_00060: transposase [K02342; EC 2.7.7.7]
* dnaQ (KV697_12380): DNA polymerase III subunit epsilon [K02342; EC 2.7.7.7]
* KV697_13330: DNA polymerase III subunit epsilon [K02342; EC 2.7.7.7]
* KV697_14175: DNA polymerase III subunit epsilon [K02342; EC 2.7.7.7]
* KV697_16210: 3'-5' exonuclease [K02342; EC 2.7.7.7]
* KV697_02670: DNA polymerase III subunit chi [K02339; EC 2.7.7.7]
* KV697_16260: primosomal protein N' [K04066; EC 5.6.2.4]
